One subsystem of EMBL GEMs Leisingera methylohalidivorans DSM 14336 DSM 14336 MB2, a genome-scale metabolic model of Leisingera methylohalidivorans DSM 14336 DSM 14336 MB2: 16 reactions and 11 genes.
The model file names no subsystems; reactions are grouped by the subsystem or pathway that their identifiers have in BiGG, VMH, KEGG or MetaCyc, so a group may be only a fragment of its pathway.

- L-Lysine + O2 → CO2 + H+ + H2O + 5-Aminopentanamide in the cytosol. Lysine oxygenase (EC 1.13.12.2), no gene assigned.
- H2O + 5-Aminopentanamide → 5-Aminopentanoate + Ammonia in the cytosol. APENTAMAH (EC 3.5.1.30), encoded by WP_024092063.1.
- 2-Oxoglutarate + 5-Aminopentanoate ⇌ L-Glutamate + 5-Oxopentanoate in the cytosol. 5-aminopentanoate:2-oxoglutarate aminotransferase (EC 2.6.1.48), no gene assigned.
- L-Glutamate + 2 Oxoadipate ⇌ 2-Oxoglutarate + L 2 Aminoadipate in the cytosol. 2 aminoadipate transaminase (EC 2.6.1.39), no gene assigned.
- 2-Oxoglutarate + D-Lysine ⇌ D-Glutamate + 6-Amino-2-oxohexanoate in the cytosol. D Lysine2 oxoglutarate aminotransferase, no gene assigned.
- 6-Amino-2-oxohexanoate ⇌ H2O + Delta1-Piperideine-2-carboxylate in the cytosol. PPD2CSPp spontaneous cyclization reaction, no gene assigned.
- H+ + NADPH + Delta1-Piperideine-2-carboxylate → NADP+ + L-Pipecolate in the cytosol. L PipecolateNADP 2 oxidoreductase (EC 1.5.1.21), encoded by WP_024091665.1.
- O2 + L-Pipecolate → H+ + Hydrogen peroxide + 2,3,4,5-Tetrahydropyridine-2-carboxylate in the cytosol. L Pipecolateoxygen 1 6 oxidoreductase (EC 1.5.3.7), encoded by WP_024092401.1.
- H+ + H2O + 2,3,4,5-Tetrahydropyridine-2-carboxylate ⇌ L 2 Aminoadipate 6 semialdehyde in the cytosol. AAPSAS (EC 1.2.1.31, 1.4.1.18), no gene assigned.
- H2O + NAD+ + L 2 Aminoadipate 6 semialdehyde → 2 H+ + NADH + L 2 Aminoadipate in the cytosol. L-aminoadipate-semialdehyde dehydrogenase (NADH) (EC 1.2.1.31), encoded by WP_044008863.1.
- H2O + NAD+ + 5-Oxopentanoate → 2 H+ + NADH + Glutarate in the cytosol. Glutarate-semialdehyde:NAD+ oxidoreductase (EC 1.2.1.20), encoded by WP_024089044.1 or WP_024091071.1 or WP_024091261.1.
- ATP + CoA + Glutarate → ADP + Phosphate + Glutaryl-CoA in the cytosol. Glutaryl-CoA synthetase (EC 6.2.1.6), encoded by WP_024088967.1.
- FAD + H+ + Glutaryl-CoA → Crotonoyl-CoA + CO2 + FADH2 in the cytosol. Glutaryl-CoA dehydrogenase (citosol) (EC 1.3.99.7), encoded by WP_024089944.1.
- L-Lysine ⇌ D-Lysine in the cytosol. Lysine racemase (EC 5.1.1.9), no gene assigned.
- H+ + 2 Oxoadipate + Lipoamide → CO2 + S-Glutaryldihydrolipoamide in the cytosol. 2 Oxoadipatelipoamde 2 oxidoreductase decarboxylating and acceptor succinylating (EC 1.2.4.2), encoded by WP_024088964.1.
- CoA + S-Glutaryldihydrolipoamide → Dihydrolipoamide + Glutaryl-CoA in the cytosol. Glutaryl CoAdihydrolipoamide S succinyltransferase (EC 2.3.1.61), encoded by WP_024088965.1.

Subsystem: Lysine metabolism